Pathway: Bacterial secretion system - Ectothiorhodospira sp. BSL-9
KEGG pathway ebs03070
Organism: Ectothiorhodospira sp. BSL-9 (Prokaryotes > Bacteria > other Gammaproteobacteria > Ectothiorhodospira)
The steps and any description are KEGG's general ones. This genome's genes are matched to them by orthology.
Only part of this genome's gene assignments is listed here.
Class: Environmental Information Processing > Membrane transport

Gram-negative bacteria secrete a wide range of proteins whose functions include biogenesis of organelles, such as pilli and flagella, nutrient acquisition, virulence, and efflux of drugs and other toxins. Six distinct secretion systems have been shown to mediate protein export through the inner and outer membranes of Gram-negative bacteria. These pathways are highly conserved throughout the Gram-negative bacterial species. In Gram-positive bacteria, secreted proteins are commonly translocated across the single membrane by the Sec pathway or the two-arginine (Tat) pathway.

## Genes
- ECTOBSL9_0811: hypothetical protein [K02452]
- ECTOBSL9_0810: general secretion pathway protein GspD [K02453]
- ECTOBSL9_0809: general secretion pathway protein GspE [K02454; EC 7.4.2.8]
- ECTOBSL9_0808: general secretion pathway protein GspF [K02455]
- ECTOBSL9_0807: secretion system protein G [K02456]
- ECTOBSL9_0806: general secretion pathway protein GspH [K02457]
- ECTOBSL9_0805: general secretion pathway protein GspI [K02458]
- ECTOBSL9_0804: hypothetical protein [K02459]
- ECTOBSL9_0803: general secretion pathway protein GspK [K02460]
- ECTOBSL9_0801: hypothetical protein [K02461]
- ECTOBSL9_0800: general secretion pathway protein GspM [K02462]
- secA (ECTOBSL9_0398): preprotein translocase subunit SecA [K03070; EC 7.4.2.8]
- ECTOBSL9_1183: preprotein translocase subunit SecB [K03071]
- secD (ECTOBSL9_3200): preprotein translocase subunit SecD [K03072]
- ECTOBSL9_1599: preprotein translocase subunit SecE [K03073]
- ECTOBSL9_3199: preprotein translocase subunit SecF [K03074]
- ECTOBSL9_0156: preprotein translocase subunit SecG [K03075]
- secY (ECTOBSL9_1632): preprotein translocase subunit SecY [K03076]
- ECTOBSL9_1677: signal recognition particle [K03106; EC 3.6.5.4]
- ECTOBSL9_0816: preprotein translocase [K03116]
- ECTOBSL9_0814: preprotein translocase subunit TatC [K03118]
- ECTOBSL9_3201: preprotein translocase subunit YidC [K03210]
- ECTOBSL9_1054: hypothetical protein [K11891]
- ECTOBSL9_1058: Hcp1 family type VI secretion system effector [K11903]
- ECTOBSL9_0489: hypothetical protein [K11904]
- ECTOBSL9_1060: hypothetical protein [K11904]
- ECTOBSL9_1965: von Willebrand factor A [K11912; EC 2.7.11.1]
- ECTOBSL9_1972: von Willebrand factor A [K11912; EC 2.7.11.1]
- ECTOBSL9_0460: type I secretion protein TolC [K12340]
- ECTOBSL9_1364: hypothetical protein [K12340]
- ECTOBSL9_2892: transporter [K12340]
